# Lipid metabolism > fatty acid biosynthesis > mitochondrial fatty acid synthase (mtFAS) system > ketoacyl-ACP synthase (mtKAS)

Organism: Chara braunii
Source: MapMan bin assignment (PLAZA 5.0)

Genes assigned to this bin (1):
- CBR_g41120

Identifier: 5.1.5.5
Parent bin: Lipid metabolism > fatty acid biosynthesis > mitochondrial fatty acid synthase (mtFAS) system
